Fatty acid beta-oxidation in Microbacterium bovistercoris

Class: Lipid metabolism. Proteins placed by automatic annotation (unreviewed entries).

Member: 3-hydroxyacyl-CoA dehydrogenase (EC 1.1.1.35). Genes: DY023_09190 (A0A371NT34)
  a (3S)-3-hydroxyacyl-CoA + NAD(+) = a 3-oxoacyl-CoA + NADH + H(+) [RHEA:22432]
